EMBL GEMs Dinoroseobacter shibae DFL 12 DSM 16493: Folate Metabolism
Organism: Dinoroseobacter shibae DFL 12 DSM 16493
15 reactions and 15 genes.
The model file names no subsystems; reactions are grouped by the subsystem or pathway that their identifiers have in BiGG, VMH, KEGG or MetaCyc, so a group may be only a fragment of its pathway.

- Glycolaldehyde + H2O + NAD+ -> Glycolate + 2 H+ + NADH in the cytosol. Glycolaldehyde dehydrogenase (EC 1.2.1.21), encoded by WP_012178097.1 or WP_012179678.1.
- ATP + 2 Amino 4 hydroxy 6 hydroxymethyl 7 8 dihydropteridine -> AMP + H+ + 2 Amino 4 hydroxy 6 hydroxymethyl 7 8 dihydropteridine diphosphate in the cytosol. 2-amino-4-hydroxy-6-hydroxymethyldihydropteridine diphosphokinase, encoded by WP_012176874.1.
- 4-Aminobenzoate + 2 Amino 4 hydroxy 6 hydroxymethyl 7 8 dihydropteridine diphosphate -> Dihydropteroate + Diphosphate in the cytosol. Dihydropteroate synthase (EC 2.5.1.15), encoded by WP_012176874.1 or WP_012179065.1.
- 5-Formyltetrahydrofolate + H+ -> H2O + 5,10-Methenyltetrahydrofolate in the cytosol. Aminomethyltransferase (EC 2.1.2.10), encoded by WP_012178157.1 or WP_012179430.1.
- H2O + 5,10-Methenyltetrahydrofolate <-> 10-Formyltetrahydrofolate + H+ in the cytosol. Methenyltetrahydrofolate cyclohydrolase (EC 3.5.4.9), encoded by WP_012177955.1 or WP_012177957.1.
- 10-Formyltetrahydrofolate + H2O -> Formate + H+ + 5,6,7,8-Tetrahydrofolate in the cytosol. Formyltetrahydrofolate deformylase (EC 3.5.1.10), encoded by WP_083768375.1.
- ATP + Formate + 5,6,7,8-Tetrahydrofolate -> 10-Formyltetrahydrofolate + ADP + Phosphate in the cytosol. Formate-tetrahydrofolate ligase (EC 6.3.4.3), encoded by WP_012177955.1.
- Glycine + NAD+ + 5,6,7,8-Tetrahydrofolate -> CO2 + 5,10-Methylenetetrahydrofolate + NADH + Ammonium in the cytosol. Glycine Cleavage System (EC 2.1.2.10), encoded by WP_012178157.1 and WP_012178636.1 and WP_012179341.1 and WP_012179342.1.
- 5,10-Methylenetetrahydrofolate + NADP+ <-> 5,10-Methenyltetrahydrofolate + NADPH in the cytosol. Methylenetetrahydrofolate dehydrogenase (NADP) (EC 1.5.1.5), encoded by WP_012177957.1.
- H2O + 5,10-Methenyltetrahydrofolate -> 5-Formyltetrahydrofolate + H+ in the cytosol. Tetrahydrofolate aminomethyltransferase (EC 2.1.2.10), encoded by WP_012177499.1.
- 5-Formyltetrahydrofolate + ATP -> ADP + 5,10-Methenyltetrahydrofolate + Phosphate in the cytosol. 5 formethyltetrahydrofolate cyclo ligase (EC 6.3.3.2), encoded by WP_012179430.1.
- 5-Formyltetrahydrofolate + L-Glutamate + H+ -> 5,6,7,8-Tetrahydrofolate + N-Formyl-L-glutamate in the cytosol. 5-Formyltetrahydrofolate (EC 2.1.2.5), no gene assigned.
- 5,10-Methylenetetrahydrofolate + NAD+ -> 5,10-Methenyltetrahydrofolate + NADH in the cytosol. Methylenetetrahydrofolate dehydrogenase  NAD (EC 1.5.1.15), encoded by WP_012179728.1.
- 2 H+ + 5,10-Methylenetetrahydrofolate + NADH -> 5-Methyltetrahydrofolate + NAD+ in the cytosol. 5,10-methylenetetrahydrofolate reductase (NADH) (EC 1.5.1.20), encoded by WP_012178750.1.
- H+ + 5,10-Methylenetetrahydrofolate + NADH -> 5-Methyltetrahydrofolate + NAD+ in the cytosol. 5,10-methylenetetrahydrofolate reductase (NADH) (EC 1.5.1.20), encoded by WP_012178750.1.

Genes: WP_012176874.1, WP_012179065.1, WP_012178157.1, WP_012179430.1, WP_083768375.1, WP_012177955.1, WP_012178097.1, WP_012179678.1, WP_012178636.1, WP_012179341.1, WP_012179342.1, WP_012177957.1, WP_012179728.1, WP_012178750.1, WP_012177499.1